Exopolysaccharide biosynthesis - Alicyclobacillus mengziensis
KEGG pathway afx00543
Organism: Alicyclobacillus mengziensis (Prokaryotes > Bacteria > Bacilli > Alicyclobacillus)
Genes are placed on KEGG's reference pathway by orthology. The organism may not use every step.
Class: Metabolism > Glycan biosynthesis and metabolism

## Genes
JZ786_20600: serine acetyltransferase [K00640; EC 2.3.1.30]
